Butanoate metabolism in Burkholderia glumae (strain BGR1)
Subsystem of Path2Models BMID000000141058, a genome-scale metabolic model of Burkholderia glumae (strain BGR1). It holds 28 reactions and 68 genes.
The model assigns no subsystems; reactions are grouped by the KEGG pathway of their KEGG reaction, so a group may be only a fragment of its pathway. Arrows are two-way because the pipeline did not curate directions.

1. (S)-3-Hydroxybutanoyl-CoA hydro-lyase (MNXR1863_i), EC 4.2.1.-, 4.2.1.116, 4.2.1.17, 4.2.1.55
   H2O + crotonoyl-CoA(4-) <=> (S)-3-hydroxybutanoyl-CoA(4-)  (intracellular)
   Genes: bglu_1g04500 or bglu_1g32230 or MetaCyc_GJI5_4129_MONOMER or MetaCyc_GJI5_4130_MONOMER or MetaCyc_GJI5_4630_MONOMER or MetaCyc_GJI5_459_MONOMER or MetaCyc_GJI5_461_MONOMER or MetaCyc_GJI5_2618_MONOMER or MetaCyc_GJI5_3119_MONOMER or MetaCyc_GJI5_3274_MONOMER
   KEGG R03026

2. (S)-3-Hydroxybutanoyl-CoA:NAD+ oxidoreductase (MNXR2899_i), EC 1.1.1.157, 1.1.1.211, 1.1.1.35
   H(+) + NADH(2-) + acetoacetyl-CoA(4-) <=> (S)-3-hydroxybutanoyl-CoA(4-) + NAD(+)  (intracellular)
   Genes: bglu_1g13710 or bglu_1g30710 or bglu_1g31980 or bglu_2g06130
   KEGG R01975

3. (S)-3-Hydroxybutanoyl-CoA:NADP+ oxidoreductase (MNXR5688_i), EC 1.1.1.157, 1.1.1.35
   H(+) + acetoacetyl-CoA(4-) + NADPH <=> (S)-3-hydroxybutanoyl-CoA(4-) + NADP(+)  (intracellular)
   Genes: bglu_2g06130 or bglu_1g13710 or bglu_1g30710 or bglu_1g31980
   KEGG R01976

4. Succinate-semialdehyde:NADP+ oxidoreductase (MNXR4910_i), EC 1.2.1.16, 1.2.1.79
   2 H(+) + succinate(2-) + NADPH <=> 4-oxobutanoate + H2O + NADP(+)  (intracellular)
   Genes: bglu_1g25250 or bglu_2g00770 or bglu_2g03370 or bglu_2g09420 or bglu_2g10280 or bglu_2g20490 or MetaCyc_GJI5_4442_MONOMER or MetaCyc_GJI5_4529_MONOMER or MetaCyc_GJI5_5552_MONOMER or MetaCyc_GJI5_3834_MONOMER
   KEGG R00714

5. (R)-3-Hydroxybutanoyl-CoA:NADP+ oxidoreductase (MNXR11014_i), EC 1.1.1.36
   H(+) + acetoacetyl-CoA(4-) + NADPH <=> (R)-3-hydroxybutanoyl-CoA(4-) + NADP(+)  (intracellular)
   Genes: bglu_1g14730 or bglu_2g20290
   KEGG R01977

6. R04254 (MNXR36007_i), EC 2.3.1.-
   CoA + poly(3-hydroxybutyrate) <=> (R)-3-hydroxybutanoyl-CoA(4-)  (intracellular)
   Genes: bglu_1g14710 or bglu_2g20340
   KEGG R04254

7. (3R)-3-Hydroxybutanoyl-CoA hydro-lyase (MNXR154_i), EC 1.1.1.36, 4.2.1.55
   H2O + crotonoyl-CoA(4-) <=> (R)-3-hydroxybutanoyl-CoA(4-)  (intracellular)
   KEGG R03027

8. R03545 (MNXR5472_i), EC 1.1.1.-
   H(+) + butanal + NADPH <=> butan-1-ol + NADP(+)  (intracellular)
   KEGG R03545

9. R03544 (MNXR15352_i), EC 1.1.1.-
   H(+) + NADH(2-) + butanal <=> butan-1-ol + NAD(+)  (intracellular)
   KEGG R03544

10. (R)-3-Hydroxybutanoate:NAD+ oxidoreductase (MNXR943_i), EC 1.1.1.30
   (R)-3-hydroxybutanoate + NAD(+) <=> H(+) + NADH(2-) + acetoacetate  (intracellular)
   Genes: bglu_2g00220 or MetaCyc_GJI5_3516_MONOMER or MetaCyc_GJI5_5268_MONOMER
   KEGG R01361

11. (S)-3-hydroxy-3-methylglutaryl-CoA acetoacetate-lyase (acetyl-CoA-forming) (MNXR2984_i), EC 4.1.3.4
   acetoacetate + acetyl-CoA(4-) <=> (3S)-3-hydroxy-3-methylglutaryl-CoA(5-)  (intracellular)
   Genes: bglu_1g32590 or MetaCyc_GJI5_3310_MONOMER
   KEGG R01360

12. succinyl-CoA:acetoacetate CoA-transferase (MNXR3946_i), EC 2.8.3.5
   acetoacetate + succinyl-CoA(5-) <=> acetoacetyl-CoA(4-) + succinate(2-)  (intracellular)
   Genes: bglu_1g21560 or bglu_1g21570
   KEGG R00410

13. Acetyl-CoA:acetyl-CoA C-acetyltransferase (MNXR341_i), EC 2.3.1.16, 2.3.1.9
   CoA + acetoacetyl-CoA(4-) <=> 2 acetyl-CoA(4-)  (intracellular)
   Genes: bglu_1g13730 or bglu_1g14720 or bglu_1g15930 or bglu_1g32390
   KEGG R00238

14. Acetyl-CoA:formate C-acetyltransferase (MNXR4175_i), EC 1.97.1.4, 2.3.1.54
   CoA + pyruvate <=> acetyl-CoA(4-) + formate  (intracellular)
   Genes: bglu_1g10580 or bglu_1g10690 or bglu_1g19920 or bglu_1g24790 or bglu_1g24800 or bglu_1g24810 or bglu_2g02670
   KEGG R00212

15. pyruvate:ferredoxin 2-oxidoreductase (CoA-acetylating) (MNXR56605_i), EC 1.2.7.-, 1.2.7.1
   H(+) + CO(2) + reduced ferredoxin + acetyl-CoA(4-) <=> CoA + oxidized ferredoxin + pyruvate  (intracellular)
   Genes: bglu_1g10580 or bglu_1g10690 or bglu_1g19920 or bglu_1g24790 or bglu_1g24800 or bglu_1g24810 or bglu_2g02670
   KEGG R01196

16. pyruvate:pyruvate acetaldehydetransferase (decarboxylating) (MNXR392_i), EC 2.2.1.6, 4.1.3.18
   H(+) + 2 pyruvate <=> CO(2) + 2-acetyllactate  (intracellular)
   Genes: bglu_1g00980 or bglu_1g26070 or bglu_1g26080 or bglu_2g00690 or bglu_2g17020 or MetaCyc_GJI5_5203_MONOMER or MetaCyc_GJI5_2656_MONOMER or MetaCyc_GJI5_2657_MONOMER
   KEGG R00006, R00226

17. (R)-Malate:NAD+ oxidoreductase (decarboxylating) (MNXR3382_i), EC 1.1.1.83
   (R)-malate(2-) + NAD(+) <=> NADH(2-) + CO(2) + pyruvate  (intracellular)
   Genes: bglu_2g00150
   KEGG R00215

18. Succinate-semialdehyde:NAD+ oxidoreductase (MNXR4909_i), EC 1.2.1.16, 1.2.1.24
   2 H(+) + NADH(2-) + succinate(2-) <=> 4-oxobutanoate + H2O + NAD(+)  (intracellular)
   Genes: bglu_1g25250 or bglu_2g00770 or bglu_2g03370 or bglu_2g09420 or bglu_2g10280 or bglu_2g20490 or MetaCyc_GJI5_3834_MONOMER
   KEGG R00713

19. butanal:NAD+ oxidoreductase (CoA-acylating) (MNXR5687_i), EC 1.2.1.10, 1.2.1.57
   H(+) + NADH(2-) + butanoyl-CoA <=> butanal + CoA + NAD(+)  (intracellular)
   Genes: bglu_2g02760
   KEGG R01172

20. Butanoyl-CoA:(acceptor) 2,3-oxidoreductase (MNXR410_i), EC 1.3.1.44, 1.3.8.1, 1.3.99.2
   H(+) + NADH(2-) + crotonoyl-CoA(4-) <=> butanoyl-CoA + NAD(+)  (intracellular)
   Genes: bglu_1g16740 or bglu_1g25730
   KEGG R01171

21. Butanoyl-CoA:oxygen 2-oxidoreductase (MNXR54960_i), EC 1.3.3.6, 1.3.8.1, 1.3.8.7, 1.3.99.-, 1.3.99.2, 1.3.99.3
   H(+) + crotonoyl-CoA(4-) + FADH2 <=> H(+) + butanoyl-CoA + FAD  (intracellular)
   Genes: bglu_1g16740 or bglu_1g25730
   KEGG R01175

22. butanoyl-CoA:phosphate butanoyltransferase (MNXR5821_i), EC 2.3.1.19
   CoA + butanoyl phosphate(2-) <=> butanoyl-CoA + phosphate  (intracellular)
   Genes: MetaCyc_GJI5_5536_MONOMER
   KEGG R01174

23. Butanoyl-CoA:acetate CoA-transferase (MNXR980_i), EC 2.8.3.8
   acetyl-CoA(4-) + butyrate <=> butanoyl-CoA + acetate  (intracellular)
   Genes: MetaCyc_GJI5_2197_MONOMER
   KEGG R01179

24. 4-aminobutanoate:2-oxoglutarate aminotransferase (MNXR30569_i), EC 2.6.1.19
   4-oxobutanoate + L-glutamate <=> 4-aminobutanoate + 2-oxoglutarate  (intracellular)
   Genes: bglu_2g03380 or MetaCyc_GJI5_3835_MONOMER
   KEGG R01648

25. 4-aminobutyrate transaminase (pyruvate dependent) (MNXR22781_i), EC 2.6.1.-, 2.6.1.96
   4-oxobutanoate + L-alanine zwitterion <=> 4-aminobutanoate + pyruvate  (intracellular)
   Genes: bglu_2g03380
   KEGG R10178

26. Succinate:ubiquinone oxidoreductase (MNXR35686_i), EC 1.3.5.1
   succinate(2-) + Ubiquinone <=> Ubiquinol + fumarate(2-)  (intracellular)
   Genes: bglu_2g07110 or bglu_2g08230 or bglu_2g08240 or bglu_2g08250 or bglu_2g08260
   KEGG R02164

27. R05118 (MNXR36153_i), EC 3.1.1.75
   (R)-3-[(R)-3-hydroxybutanoyloxy]butanoate + Poly[(R)-3-hydroxybutanoate]x <=> H2O + poly(3-hydroxybutyrate)  (intracellular)
   Genes: bglu_1g26660
   KEGG R05118

28. ATP:butanoate 1-phosphotransferase (MNXR6040_i), EC 2.7.2.7
   ATP + butyrate <=> butanoyl phosphate(2-) + ADP  (intracellular)
   KEGG R01688

Genes: bglu_1g13710, bglu_1g30710, bglu_1g31980, bglu_2g06130, bglu_1g04500, bglu_1g32230, MetaCyc_GJI5_4129_MONOMER, MetaCyc_GJI5_4130_MONOMER, MetaCyc_GJI5_4630_MONOMER, MetaCyc_GJI5_459_MONOMER, MetaCyc_GJI5_461_MONOMER, MetaCyc_GJI5_2618_MONOMER, MetaCyc_GJI5_3119_MONOMER, MetaCyc_GJI5_3274_MONOMER, bglu_1g16740, bglu_1g25730, bglu_1g13730, bglu_1g14720, bglu_1g15930, bglu_1g32390, bglu_1g32590, MetaCyc_GJI5_3310_MONOMER, bglu_2g00220, MetaCyc_GJI5_3516_MONOMER, MetaCyc_GJI5_5268_MONOMER, bglu_1g21560, bglu_1g21570, bglu_1g25250, bglu_2g00770, bglu_2g03370, bglu_2g09420, bglu_2g10280, bglu_2g20490, MetaCyc_GJI5_3834_MONOMER, MetaCyc_GJI5_4442_MONOMER, MetaCyc_GJI5_4529_MONOMER, MetaCyc_GJI5_5552_MONOMER, bglu_2g03380, MetaCyc_GJI5_3835_MONOMER, bglu_1g00980, bglu_1g26070, bglu_1g26080, bglu_2g00690, bglu_2g17020, MetaCyc_GJI5_5203_MONOMER, MetaCyc_GJI5_2656_MONOMER, MetaCyc_GJI5_2657_MONOMER, bglu_1g14730, bglu_2g20290, bglu_1g14710, bglu_2g20340, bglu_1g26660, bglu_2g02760, bglu_2g00150, bglu_1g10580, bglu_1g10690, bglu_1g19920, bglu_1g24790, bglu_1g24800, bglu_1g24810, bglu_2g02670, bglu_2g07110, bglu_2g08230, bglu_2g08240, bglu_2g08250, bglu_2g08260, MetaCyc_GJI5_5536_MONOMER, MetaCyc_GJI5_2197_MONOMER